AGORA2 Anaerosporobacter mobilis DSM 15930: Urea cycle
Organism: Anaerosporobacter mobilis DSM 15930
5 reactions and 5 genes.

- Acetyl-CoA + L-glutamate -> N-acetyl-L-glutamate(2-) + CoA + H+ in the cytosol. N-acetylglutamate synthase (EC 2.3.1.1), encoded by BUB90_RS13425.
- 2-acetamido-5-oxopentanoate + NADP+ + phosphate <-> N-acetyl-L-gamma-glutamyl phosphate(3-) + H+ + NADPH in the cytosol. N-acetyl-g-glutamyl-phosphate reductase (EC 1.2.1.38), encoded by BUB90_RS21610 or BUB90_RS08090.
- L-Glutamate 5-semialdehyde -> 1-Pyrroline-5-carboxylate + H2O + H+ in the cytosol. L-Glutamate 5-Semialdehyde Dehydratase (Spontaneous), no gene assigned.
- Carbamoyl phosphate + Ornithine <-> L-citrulline + H+ + phosphate in the cytosol. ornithine carbamoyltransferase (EC 2.1.3.3), encoded by BUB90_RS06775.
- S-Adenosylmethioninamine + Putrescine -> 5-Methylthioadenosine + H+ + Spermidine in the cytosol. Spermidine Synthase (EC 2.5.1.16), encoded by BUB90_RS10305.

Genes: BUB90_RS13425, BUB90_RS21610, BUB90_RS08090, BUB90_RS06775, BUB90_RS10305